# Xylene degradation - Aromatoleum petrolei
KEGG pathway apet00622
Organism: Aromatoleum petrolei (Prokaryotes > Bacteria > Betaproteobacteria > Aromatoleum)
Projected from a reference pathway through KEGG orthologs, so not all of it need apply to this organism.
Class: Metabolism > Xenobiotics biodegradation and metabolism

[Reactions]
4-Methylbenzyl alcohol => p-Tolualdehyde. 4-Methylbenzyl alcohol + NAD+ <=> p-Tolualdehyde + NADH + H+ (R05282, EC 1.1.1.90). Catalysed by aryl-alcohol dehydrogenase: iod (ToN1_07220).
2-Methylbenzyl alcohol => 2-Methylbenzaldehyde. 2-Methylbenzyl alcohol + NAD+ <=> 2-Methylbenzaldehyde + NADH + H+ (R05348, EC 1.1.1.90). Catalysed by aryl-alcohol dehydrogenase: iod.
3-Methylbenzyl alcohol => 3-Methylbenzaldehyde. 3-Methylbenzyl alcohol + NAD+ <=> 3-Methylbenzaldehyde + NADH + H+ (R05347, EC 1.1.1.90). Catalysed by aryl-alcohol dehydrogenase: iod.
p-Cymene => p-Cumic alcohol. p-Cymene + Oxygen + 2 Reduced ferredoxin + 2 H+ <=> p-Cumic alcohol + 2 Oxidized ferredoxin + H2O (R05266, EC 1.14.15.25). Catalysed by p-cymene methyl-monooxygenase: ToN1_06990.
2-Hydroxy-5-methyl-cis,cis-muconate <=> 2-Oxo-5-methyl-cis-muconate (R05389, EC 5.3.2.6). Catalysed by 4-oxalocrotonate tautomerase: ToN1_46680.
